Organism: Haematobacter massiliensis. Proteins placed by automatic annotation (unreviewed entries).

Sub-pathway: UDP-alpha-D-glucuronate from UDP-alpha-D-glucose
Step 1 of 1: UDP-glucose 6-dehydrogenase (EC 1.1.1.22). Genes: CN97_02055 (A0A086XY70)
  UDP-alpha-D-glucose + 2 NAD(+) + H2O = UDP-alpha-D-glucuronate + 2 NADH + 3 H(+) [RHEA:23596]

Pathway: UDP-alpha-D-glucuronate biosynthesis (nucleotide-sugar biosynthesis) in Haematobacter massiliensis.
